Isoprenoid biosynthesis in Dickeya dadantii 3937

Genome GCF_000147055.1 (Gammaproteobacteria); 11 of 18 orthologous groups present.

- GlpA, Glycerol-3-phosphate dehydrogenase (COG0578; EC 1.1.5.3): DDA3937_RS19720 (WP_013319790.1, 499 aa), DDA3937_RS19810 (WP_013319808.1, 547 aa)
- GpsA, Glycerol-3-phosphate dehydrogenase (COG0240; EC 1.1.1.94): DDA3937_RS20405 (WP_013319916.1, 339 aa)
- GldA, Glycerol dehydrogenase (COG0371; EC 1.1.1.6): DDA3937_RS07510 (WP_013317246.1, 367 aa), DDA3937_RS09310 (WP_013317641.1, 362 aa), DDA3937_RS14960 (WP_033111974.1, 362 aa)
- Idi, Isopentenyldiphosphate isomerase (COG1443; EC 5.3.3.2): DDA3937_RS14390 (WP_042318434.1, 204 aa)
- Dxr, 1-deoxy-D-xylulose 5-phosphate reductoisomerase (COG0743; EC 1.1.1.267): DDA3937_RS05135 (WP_013316754.1, 397 aa)
- IspA, Geranylgeranyl pyrophosphate synthase (COG0142; EC 2.5.1.10): DDA3937_RS02985 (WP_013316307.1, 323 aa), DDA3937_RS05535 (WP_013316833.1, 303 aa)
- IspD, 2-C-methyl-D-erythritol 4-phosphate cytidylyltransferase (COG1211; EC 2.7.7.60): DDA3937_RS16900 (WP_013319228.1, 242 aa)
- IspE, 4-diphosphocytidyl-2-C-methyl-D-erythritol 2-phosphate synthase (COG1947; EC 2.7.1.148): DDA3937_RS11005 (WP_013317993.1, 290 aa)
- IspF, 2-C-methyl-D-erythritol 2,4-cyclodiphosphate synthase (COG0245; EC 4.6.1.12): DDA3937_RS16895 (WP_013319227.1, 165 aa)
- IspG, 4-hydroxy-3-methylbut-2-enyl diphosphate synthase IspG/GcpE (COG0821; EC 1.17.7.1;EC 1.17.7.3): DDA3937_RS15465 (WP_013318951.1, 373 aa)
- IspH, 4-Hydroxy-3-methylbut-2-enyl diphosphate reductase IspH (COG0761; EC 1.17.7.4): DDA3937_RS18325 (WP_013319524.1, 316 aa)
Not found in this genome: DAK1 (COG2376), PksG (COG3425), HMG1 (COG1257), ERG12 (COG1577), ERG8 (COG3890), MVD1 (COG3407), LldD (COG1304)
